Organism: Trifolium medium. Proteins placed by automatic annotation (unreviewed entries).

Sub-pathway: CDP-diacylglycerol from sn-glycerol 3-phosphate
Step 2 of 3: 1-acylglycerol-3-phosphate O-acyltransferase (EC 2.3.1.51). Genes: A2U01_0005245 (A0A392MB94), A2U01_0006448 (A0A392MDQ5), A2U01_0017866 (A0A392NCP4)
  a 1-acyl-sn-glycero-3-phosphate + an acyl-CoA = a 1,2-diacyl-sn-glycero-3-phosphate + CoA [RHEA:19709]
Step 3 of 3: phosphatidate cytidylyltransferase (EC 2.7.7.41). Genes: A0A392PUL1
  a 1,2-diacyl-sn-glycero-3-phosphate + CTP + H(+) = a CDP-1,2-diacyl-sn-glycerol + diphosphate [RHEA:16229]

Not placed at a step:
Other members. Genes: A0A392PMX0

Pathway: CDP-diacylglycerol biosynthesis (phospholipid metabolism) in Trifolium medium.
